Riboflavin biosynthesis in Planococcus citri

Class: Cofactor biosynthesis. Proteins placed by automatic annotation (unreviewed entries).

Other members. Genes: S5NZR3
